# Tryptophan metabolism - Methylobacter sp. S3L5C
KEGG pathway mesl00380
Organism: Methylobacter sp. S3L5C (Prokaryotes > Bacteria > other Gammaproteobacteria > Methylobacter)
Projected from a reference pathway through KEGG orthologs, so not all of it need apply to this organism.
Class: Metabolism > Amino acid metabolism

Reactions
* 3-Hydroxyanthranilate => Cinnavalininate. 2 3-Hydroxyanthranilate + 4 Oxygen <=> Cinnavalininate + 2 Superoxide + 2 Hydrogen peroxide + 2 H+ (R02670, EC 1.11.1.21). Catalysed by catalase-peroxidase: katG (KKZ03_03845).
* 2-Oxoadipate => Glutaryl-CoA. 2-Oxoadipate + CoA + NAD+ <=> Glutaryl-CoA + CO2 + NADH + H+ (R01933, EC 1.2.1.-). Catalysed by dihydrolipoyl dehydrogenase: lpdA (KKZ03_02760), lpdA (KKZ03_14555), lpdA (KKZ03_14815); 2-oxoglutarate dehydrogenase E2 component (dihydrolipoamide succinyltransferase): odhB (KKZ03_14810).
